MapMan bin: Phytohormone action > brassinosteroid > conjugation and degradation
Species: Schrenkiella parvula
Database: MapMan bin assignment (PLAZA 5.0)
Identifier: 11.3.3
Parent bin: Phytohormone action > brassinosteroid
Child terms with annotated genes: Phytohormone action > brassinosteroid > conjugation and degradation > steroid sulphotransferase (1); Phytohormone action > brassinosteroid > conjugation and degradation > brassinosteroid hydroxylase (CYP72B) (1); Phytohormone action > brassinosteroid > conjugation and degradation > brassinosteroid hydroxylase (CYP72C) (1); Phytohormone action > brassinosteroid > conjugation and degradation > brassinosteroid acyltransferase (PIZZA) (1)

Phytohormone action > brassinosteroid > conjugation and degradation > steroid sulphotransferase (1):
- Sp2g14590

Phytohormone action > brassinosteroid > conjugation and degradation > brassinosteroid hydroxylase (CYP72B) (1):
Sp4g08770

Phytohormone action > brassinosteroid > conjugation and degradation > brassinosteroid hydroxylase (CYP72C) (1):
- Sp1g15180

Phytohormone action > brassinosteroid > conjugation and degradation > brassinosteroid acyltransferase (PIZZA) (1):
- Sp7g29730
